A KEGG organism pathway
Organism: Aquarana catesbeiana (American bullfrog) (Eukaryotes > Animals > Amphibians > Anura)
Projected from a reference pathway through KEGG orthologs, so not all of it need apply to this organism.

Interactions and regulation (reference wiring, genes placed by orthology):
  Key: -> activation, -| inhibition, => induced expression, =| repressed expression, --- binding, -+- dissociation, ..> indirect effect, -/- lost interaction, ... state change.
  Acetylcholine -> CHRM1 group (CHRM1, CHRM2, CHRM4, CHRM5)
  L-Adrenaline/L-Noradrenaline -> ADRA1A group (ADRA1A, ADRA1B, ADRA1D, ADRA2A, ADRA2B, ADRA2C, ADRB1, ADRB2, 141132272 [ADRA2A], 141133105 [ADRB3])
  Dopamine -> DRD1 group (DRD1, DRD2, DRD4, DRD5, 141106050 [DRD5])
  141102386 [GHRL] -> GHSR/141108978 [GHSR]
  POMC -> MC2R/MC3R/MC4R
  F2/141103797 [CTSG] -> F2RL1 group (F2RL1, F2RL2, F2RL3, 141114227 [F2R], 141115363 [F2R], 141116560 [F2R], 141122543 [F2R], 141124037 [F2R], 141124045 [F2R], 141124046 [F2R], 141124047 [F2R], 141124056 [F2R], 141127125 [F2R], 141127131 [F2R], 141127209 [F2R], 141127215 [F2R], 141127275 [F2R], 141127280 [F2R], 141127286 [F2R], 141128254 [F2R], 141128272 [F2R], 141129249 [F2R], 141133602 [F2R], 141133603 [F2R], 141133604 [F2R], 141133613 [F2R], 141133614 [F2R], 141133615 [F2R], 141133616 [F2R], 141133617 [F2R], 141134338 [F2R], 141134342 [F2R], 141134344 [F2R], 141134450 [F2R], 141134461 [F2R], 141134874 [F2R], 141134884 [F2R], 141134885 [F2R], 141134886 [F2R], 141134887 [F2R], 141134888 [F2R], 141134890 [F2R], 141134891 [F2R], 141134044 [F2RL2])
  UTS2/UTS2B -> 141103216 [UTS2R]
  141126017 [AVP] -> AVPR1A/AVPR1B/AVPR2
  Anandamide/2-Arachidonoylglycerol -> CNR1/CNR2
  2-Acetyl-1-alkyl-sn-glycero-3-phosphocholine -> PTAFR
  CALCB/IAPP -> CALCR/141144041 [CALCRL]
  CRH/UCN/UCN3 -> CRHR1/CRHR2
  Calcitonin -> CALCR/141144041 [CALCRL]
  LYPD6/LYPD6B -> CHRNA2 group (CHRNA2, CHRNA4, CHRNA6, CHRNA7, CHRNA9, CHRNB1, CHRNB2, CHRNB3, CHRNB4, CHRND, CHRNE, CHRNG, 141146974 [CHRNA1], 141131670 [CHRNA3], 141131532 [CHRNA5], 141106590 [CHRNA7], 141126633 [CHRNA10])
  N-Acetylaspartylglutamate -> GRIN1 group (GRIN1, GRIN2A, GRIN2B, GRIN2C, GRIN2D, GRIN3A, GRIN3B)
  4-Aminobutanoate -> GABRA2 group (GABRA2, GABRA5, GABRA1, GABRA6, GABRB1, GABRB3, GABRB2, GABRD, GABRG3, GABRG2, GABRP, GABRR3, GABRR1, GABRR2, 141108735 [GABRA], 141109031 [GABRA], 141108729 [GABRQ])
  Acetylcholine -> CHRNA2 group
  Serotonin -> HTR1F group (HTR1F, HTR1D, HTR1A, HTR1B, HTR1E, HTR2C, HTR2A, HTR2B, HTR4, HTR5A, HTR6, HTR7, 141120730 [HTR7])
  Histamine -> HRH1 group (HRH1, HRH2, 141119514 [HRH2], 141146057 [HRH3])
  MLN -> MLNR
  NMU/NMS -> NMUR1
  NPVF -> NPFFR1/NPFFR2
  GNRH1/141126034 [GNRH] -> 141131326 [GNRHR]
  TRH -> TRHR/141112700 [TRHR]/141114110 [TRHR]
  GIP -> GIPR
  GCG/141126559 [GCG] -> GCGR/141148805 [GCGR]
  GCG/141126559 [GCG] -> GLP1R/GLP2R
  ATP/UTP/ADP -> P2RX1 group (P2RX1, P2RX2, P2RX3, P2RX4, P2RX5, P2RX7)
  L-Glutamate -> GRIA1 group (GRIA1, GRIA2, GRIA3, GRIA4, GRIK1, GRIK2, GRIK3, GRIK4, GRIK5, GRID2, GRIN1, GRIN2A, GRIN2B, GRIN2C, GRIN2D, GRIN3A, GRIN3B)
  L-Aspartate -> GRIA1 group
  L-Cysteate -> GRIA1 group
  L-Homocysteic acid -> GRIA1 group
  141122386 [APELA] -> 141144972 [APLNR]
  AGT -> AGTR1/AGTR2/141127564 [AGTR1]
  NPY -> NPY1R group (NPY1R, NPY5R, GPR83, 141108535 [GPR83])
  NPB -> NPBWR1/NPBWR2
  NPS -> NPSR1
  FSHB/CGA -> FSHR
  LHB/CGA -> LHCGR
  TSHB/CGA -> TSHR
  GPHA2/GPHB5 -> TSHR
  Melatonin -> GPR50 group (GPR50, MTNR1A, MTNR1B, 141134609 [MTNR1A])
  1-Acyl-sn-glycerol 3-phosphate -> LPAR4 group (LPAR4, LPAR1, LPAR2, LPAR3)
  ADCYAP1 -> ADCYAP1R1
  Glycine -> GLRA1 group (GLRA1, GLRA2, GLRA3, GLRB)
  beta-Alanine -> GLRA1 group
  Taurine -> GLRA1 group
  N-Arachidonyldopamine -> TRPV1
  NMB/GRP -> NMBR/GRPR
  Bombesin -> NMBR/GRPR
  NTS -> NTSR1/NTSR2/141105212 [NTSR1]
  POMC/PDYN -> OPRD1 group (OPRD1, OPRK1, OPRM1, OPRL1)
  Morphine -> OPRD1 group
  Endomorphin-1/Endomorphin-2 -> OPRD1 group
  Prostaglandin D2 -> PTGDR/141117677 [PTGDR]
  Prostaglandin E2 -> PTGER1 group (PTGER1, PTGER3, PTGER4, 141117129 [PTGER2])
  Sphingosine 1-phosphate/Sphinganine 1-phosphate -> S1PR1 group (S1PR1, S1PR2, S1PR4, 141133295 [S1PR5])
  Leukotriene B4 -> 141145243 [LTB4R2]
  VIP -> VIPR1/141114293 [VIPR1]
  N-Oleoyldopamine -> TRPV1
  Anandamide -> TRPV1
  Porphyrin -> TSPO
  Palmitoylethanolamide -> TRPV1
  C5 -> 141107936 [C5AR1]
  CCK -> CCKAR/141126652 [CCKAR]
  141120561 [OXT] -> OXTR
  Prostaglandin F2alpha -> PTGFR
  Prostaglandin I2 -> PTGIR
  Thromboxane A2 -> TBXA2R
  RLN3/INSL5/141144842 [RLN3] -> RXFP1/RXFP3
  L-Glutamate/L-Aspartate/L-Cysteate -> GRM1 group (GRM1, GRM2, GRM3, GRM4, GRM5, GRM7, GRM8, 141108421 [GRM6])
  141113749 [GH] -> GHR
  Cortisol -> NR3C1
  Triiodothyronine/Thyroxine -> THRB
  EDN1/EDN3 -> EDNRA/EDNRB/141107972 [EDNRB]
  GAL/141110047 [GAL] -> GALR1
  SPX/141111734 [SPX] -> GALR1
  TAC1/141145778 [TAC1] -> TACR1
  TAC3 -> TACR3
  Adenosine -> ADORA1 group (ADORA1, ADORA2A, ADORA2B, ADORA3, 141109832 [ADORA2A])
  ATP/UTP/ADP -> P2RY4 group (P2RY4, P2RY10, LPAR4, GPR35, P2RY8, P2RY11, P2RY13, 141134512 [P2RY1], 141133456 [P2RY4], 141111022 [LPAR6], 141139578 [CXCR8], 141128846 [P2RY8])
  Leukotriene C4/Leukotriene D4/Leukotriene E4 -> CYSLTR1/141139683 [CYSLTR1]
  4-Aminobutanoate -> GABBR1/GABBR2/GPR156
  LEP -> LEPR
  PRL/141110759 [PRL] -> PRLR
  Progesterone -> PGRMC1/PGRMC2
  Progesterone -> PAQR9
  Progesterone -> PGRMC1/PGRMC2

Genes:
  F2 (141112007): coagulation factor II (thrombin) [K01313; EC 3.4.21.5]
  141103797: cathepsin G [K01319; EC 3.4.21.20]
  141114227: coagulation factor II (thrombin) receptor [K03914]
  141115363: coagulation factor II (thrombin) receptor [K03914]
  141116560: coagulation factor II (thrombin) receptor [K03914]
  141122543: coagulation factor II (thrombin) receptor [K03914]
  141124037: coagulation factor II (thrombin) receptor [K03914]
  141124045: coagulation factor II (thrombin) receptor [K03914]
  141124046: coagulation factor II (thrombin) receptor [K03914]
  141124047: coagulation factor II (thrombin) receptor [K03914]
  141124056: coagulation factor II (thrombin) receptor [K03914]
  141127125: coagulation factor II (thrombin) receptor [K03914]
  141127131: coagulation factor II (thrombin) receptor [K03914]
  141127209: coagulation factor II (thrombin) receptor [K03914]
  141127215: coagulation factor II (thrombin) receptor [K03914]
  141127275: coagulation factor II (thrombin) receptor [K03914]
  141127280: coagulation factor II (thrombin) receptor [K03914]
  141127286: coagulation factor II (thrombin) receptor [K03914]
  141128254: coagulation factor II (thrombin) receptor [K03914]
  141128272: coagulation factor II (thrombin) receptor [K03914]
  141129249: coagulation factor II (thrombin) receptor [K03914]
  141133602: coagulation factor II (thrombin) receptor [K03914]
  141133603: coagulation factor II (thrombin) receptor [K03914]
  141133604: coagulation factor II (thrombin) receptor [K03914]
  141133613: coagulation factor II (thrombin) receptor [K03914]
  141133614: coagulation factor II (thrombin) receptor [K03914]
  141133615: coagulation factor II (thrombin) receptor [K03914]
  141133616: coagulation factor II (thrombin) receptor [K03914]
  141133617: coagulation factor II (thrombin) receptor [K03914]
  141134338: coagulation factor II (thrombin) receptor [K03914]
  141134342: coagulation factor II (thrombin) receptor [K03914]
  141134344: coagulation factor II (thrombin) receptor [K03914]
  141134450: coagulation factor II (thrombin) receptor [K03914]
  141134461: coagulation factor II (thrombin) receptor [K03914]
  141134874: coagulation factor II (thrombin) receptor [K03914]
  141134884: coagulation factor II (thrombin) receptor [K03914]
  141134885: coagulation factor II (thrombin) receptor [K03914]
  141134886: coagulation factor II (thrombin) receptor [K03914]
  141134887: coagulation factor II (thrombin) receptor [K03914]
  141134888: coagulation factor II (thrombin) receptor [K03914]
  141134890: coagulation factor II (thrombin) receptor [K03914]
  141134891: coagulation factor II (thrombin) receptor [K03914]
  141117245: bradykinin receptor B2 [K03916]
  141117483: bradykinin receptor B2 [K03916]
  C3 (141133427): complement C3 [K03990]
  141133428: complement component 3 [K03990]
  141133429: complement component 3 [K03990]
  141133431: complement component 3 [K03990]
  141133433: complement component 3 [K03990]
  141133434: complement component 3 [K03990]
  141133435: complement component 3 [K03990]
  141133436: complement component 3 [K03990]
  141133437: complement component 3 [K03990]
  141133447: complement component 3 [K03990]
  C5 (141108199): complement component 5 [K03994]
  141107936: C5a anaphylatoxin chemotactic receptor 1-like [K04010]
  CHRM1 (141112291): muscarinic acetylcholine receptor M1 [K04129]
  CHRM2 (141132874): muscarinic acetylcholine receptor M2 [K04130]
  CHRM4 (141111999): muscarinic acetylcholine receptor M4 [K04132]
  CHRM5 (141117570): muscarinic acetylcholine receptor M5 [K04133]
  ADRA1A (141131191): alpha-1A adrenergic receptor [K04135]
  ADRA1B (141132602): alpha-1B adrenergic receptor [K04136]
  ADRA1D (141120399): alpha-1D adrenergic receptor [K04137]
  ADRA2A (141105778): adrenergic receptor alpha-2A [K04138]
  141132272: adrenergic receptor alpha-2A [K04138]
  ADRA2B (141133001): adrenergic receptor alpha-2B [K04139]
  ADRA2C (141117807): adrenergic receptor alpha-2C [K04140]
  ADRB1 (141105763): beta-1 adrenergic receptor [K04141]
  ADRB2 (141132311): beta-2 adrenergic receptor [K04142]
  141133105: adrenergic receptor beta-3 [K04143]
  DRD1 (141132329): D(1A) dopamine receptor [K04144]
  DRD2 (141111089): dopamine receptor D2 [K04145]
  DRD4 (141112280): dopamine receptor D4 [K04147]
  HRH1 (141103118): histamine H1 receptor [K04149]
  141119514: histamine receptor H2 [K04150]
  HRH2 (141132287): histamine H2 receptor [K04150]
  141146057: histamine H3 receptor-like [K04151]
  HTR1F (141129173): 5-hydroxytryptamine receptor 1 [K04153]
  HTR1D (141129957): 5-hydroxytryptamine receptor 1 [K04153]
  HTR1A (141133991): 5-hydroxytryptamine receptor 1 [K04153]
  HTR1B (141140058): 5-hydroxytryptamine receptor 1 [K04153]
  HTR1E (141140090): 5-hydroxytryptamine receptor 1 [K04153]
  HTR2C (141107988): 5-hydroxytryptamine receptor 2C [K04157]
  HTR2A (141127555): 5-hydroxytryptamine receptor 2A [K04157]
  HTR2B (141139923): 5-hydroxytryptamine receptor 2B isoform X1 [K04157]
  HTR4 (141132294): 5-hydroxytryptamine receptor 4 isoform X1 [K04160]
  HTR5A (141144354): 5-hydroxytryptamine receptor 5A [K04161]
  HTR6 (141110267): 5-hydroxytryptamine receptor 6 [K04162]
  HTR7 (141106039): 5-hydroxytryptamine receptor 7 [K04163]
  141120730: 5-hydroxytryptamine receptor 7 [K04163]
  141127564: angiotensin II receptor type 1 [K04166]
  AGTR1 (141139604): type-1 angiotensin II receptor [K04166]
  AGTR2 (141107994): angiotensin II receptor type 2 [K04167]
  NMBR (141140335): neuromedin B receptor [K04168]
  GRPR (141129118): gastrin-releasing peptide receptor [K04169]
  141144972: apelin receptor-like [K04174]
  CCKAR (141116711): cholecystokinin receptor type A [K04194]
  141126652: cholecystokinin A receptor [K04194]
  EDNRA (141112180): endothelin-1 receptor [K04197]
  141107972: endothelin receptor type B [K04198]
  EDNRB (141127646): endothelin receptor type B [K04198]
  MC2R (141145923): melanocortin 2 receptor [K04200]
  MC3R (141113901): melanocortin 3 receptor [K04201]
  MC4R (141145894): melanocortin 4 receptor [K04202]
  NPY1R (141112937): neuropeptide Y receptor type 1 [K04204]
  NPY5R (141112961): neuropeptide Y receptor type 5 [K04207]
  141108535: G protein-coupled receptor 83 [K04210]
  GPR83 (141126940): G protein-coupled receptor 83 [K04210]
  141105212: neurotensin receptor 1 [K04211]
  NTSR1 (141114046): neurotensin receptor type 1 [K04211]
  NTSR2 (141139350): LOW QUALITY PROTEIN: neurotensin receptor type 2 [K04211]
  OPRD1 (141128748): delta-type opioid receptor [K04213]
  OPRK1 (141145167): kappa-type opioid receptor [K04214]
  OPRM1 (141140538): mu-type opioid receptor [K04215]
  OPRL1 (141114005): nociceptin receptor [K04216]
  SSTR2 (141113661): somatostatin receptor 2 [K04218]
  SSTR3 (141103165): somatostatin receptor 3 [K04219]
  141140983: somatostatin receptor 4 [K04220]
  141148728: somatostatin receptor 5 [K04221]
  TACR1 (141132955): substance-P receptor isoform X1 [K04222]
  TACR3 (141110445): neuromedin-K receptor [K04224]
  AVPR1A (141132161): vasopressin V1a receptor isoform X1 [K04226]
  AVPR1B (141129993): vasopressin V1b receptor [K04227]
  AVPR2 (141108576): arginine vasopressin receptor 2 [K04228]
  OXTR (141102756): oxytocin receptor [K04229]
  GALR1 (141145007): galanin receptor 1 [K04230]
  F2RL1 (141134434): coagulation factor II (thrombin) receptor-like 1 [K04234]
  141134044: coagulation factor II (thrombin) receptor-like 2 [K04235]
  F2RL2 (141134488): coagulation factor II (thrombin) receptor-like 2 [K04235]
  F2RL3 (141103377): coagulation factor II (thrombin) receptor-like 3 [K04236]
  HCRTR2 (141141498): hypocretin (orexin) receptor 2 [K04239]
  NPFFR1 (141106124): neuropeptide FF receptor 1 [K04240]
  141103216: urotensin-2 receptor-like [K04241]
  FSHR (141140961): follicle stimulating hormone receptor [K04247]
  LHCGR (141140960): lutropin-choriogonadotropic hormone receptor [K04248]
  TSHR (141117450): thyrotropin receptor [K04249]
  PTGER1 (141133231): prostaglandin E2 receptor EP1 subtype [K04258]
  141117129: prostaglandin E receptor 2 [K04259]
  PTGER3 (141103770): prostaglandin E2 receptor EP3 subtype isoform X1 [K04260]
  PTGER4 (141132790): prostaglandin E receptor 4 [K04261]
  PTGFR (141103741): prostaglandin F2-alpha receptor [K04262]
  PTGIR (141107368): prostacyclin receptor [K04263]
  TBXA2R (141104935): thromboxane A2 receptor [K04264]
  ADORA1 (141128388): adenosine receptor A1 [K04265]
  141109832: adenosine receptor A2a [K04266]
  ADORA2A (141142258): adenosine receptor A2a isoform X1 [K04266]
  ADORA2B (141129092): adenosine receptor A2b [K04267]
  ADORA3 (141128450): adenosine receptor A3 [K04268]
  141134512: P2Y purinoceptor 1-like [K04270]
  P2RY4 (141108825): P2Y purinoceptor 4 [K04271]
  141133456: P2Y purinoceptor 4 [K04271]
  141111022: lysophosphatidic acid receptor 6-like [K04273]
  P2RY10 (141107981): P2Y purinoceptor 10 [K04274]
  LPAR4 (141107983): lysophosphatidic acid receptor 4 [K04275]
  GPR35 (141139576): C-X-C chemokine receptor type 8 [K04276]
  141139578: C-X-C chemokine receptor type 8 [K04276]
  CNR1 (141140102): cannabinoid receptor 1 [K04277]
  CNR2 (141128288): cannabinoid receptor 2 [K04278]
  PTAFR (141128766): platelet-activating factor receptor isoform X1 [K04279]
  141131326: gonadotropin-releasing hormone II receptor-like [K04280]
  141112700: thyrotropin-releasing hormone receptor [K04282]
  141114110: thyrotropin-releasing hormone receptor [K04282]
  TRHR (141145442): thyrotropin-releasing hormone receptor [K04282]
  141108978: growth hormone secretagogue receptor [K04284]
  GHSR (141141468): growth hormone secretagogue receptor [K04284]
  GPR50 (141108069): melatonin receptor type 1A [K04285]
  MTNR1A (141124108): melatonin receptor type 1A [K04285]
  141134609: melatonin receptor type 1A [K04285]
  MTNR1B (141126924): melatonin receptor type 1B [K04286]
  S1PR1 (141103431): (RefSeq) sphingosine 1-phosphate receptor 1 [K04288]
  LPAR1 (141101775): lysophosphatidic acid receptor 1 [K04289]
  LPAR2 (141133248): lysophosphatidic acid receptor 2 [K04291]
  S1PR2 (141133275): sphingosine 1-phosphate receptor 2 [K04292]
  S1PR4 (141103783): sphingosine 1-phosphate receptor 4 [K04293]
  LPAR3 (141103724): lysophosphatidic acid receptor 3 [K04294]
  141133295: sphingosine 1-phosphate receptor 5 [K04295]
  141145243: leukotriene B4 receptor 2 [K04297]
  RXFP1 (141112768): relaxin family peptide receptor 1 [K04306]
  PRLHR (141105246): prolactin-releasing peptide receptor [K04314]
  CYSLTR1 (141107984): LOW QUALITY PROTEIN: cysteinyl leukotriene receptor 1 [K04322]
  141139683: cysteinyl leukotriene receptor 1 [K04322]
  PTGDR (141117485): prostaglandin D2 receptor [K04332]
  141117677: prostaglandin D2 receptor [K04332]
  CALCR (141144181): calcitonin receptor [K04576]
  141144041: calcitonin receptor-like [K04577]
  CRHR1 (141114129): corticotropin releasing hormone receptor 1 [K04578]
  CRHR2 (141144114): corticotropin releasing hormone receptor 2 [K04579]
  GIPR (141107117): gastric inhibitory polypeptide receptor [K04580]
  GLP1R (141141310): glucagon-like peptide 1 receptor [K04581]
  GLP2R (141113593): glucagon-like peptide 2 receptor [K04582]
  GCGR (141113554): glucagon receptor [K04583]
  141148805: glucagon receptor [K04583]
  141134600: parathyroid hormone receptor 1 [K04585]
  PTH1R (141145615): parathyroid hormone receptor 1 [K04585]
  PTH2R (141146811): parathyroid hormone receptor 2 [K04586]
  ADCYAP1R1 (141144107): pituitary adenylate cyclase-activating polypeptide type I receptor [K04587]
  SCTR (141147333): secretin receptor [K04588]
  141114293: vasoactive intestinal peptide receptor 1 [K04589]
  VIPR1 (141144106): vasoactive intestinal peptide receptor 1 [K04589]
  GRM1 (141140522): metabotropic glutamate receptor 1 isoform X1 [K04603]
  GRM5 (141126906): LOW QUALITY PROTEIN: metabotropic glutamate receptor 5 [K04604]
  GRM2 (141102518): metabotropic glutamate receptor 2 [K04605]
  GRM3 (141131825): metabotropic glutamate receptor 3 [K04606]
  GRM4 (141128635): metabotropic glutamate receptor 4 [K04607]
  141108421: metabotropic glutamate receptor 6 [K04608]
  GRM7 (141102607): metabotropic glutamate receptor 7 [K04609]
  GRM8 (141131930): metabotropic glutamate receptor 8 [K04610]
  GABBR1 (141107438): gamma-aminobutyric acid type B receptor [K04615]
  GABBR2 (141144802): gamma-aminobutyric acid type B receptor [K04615]
  GPR156 (141130146): gamma-aminobutyric acid type B receptor-like [K04617]
  141146974: acetylcholine receptor subunit alpha-1-B [K04803]
  CHRNA2 (141139080): nicotinic acetylcholine receptor alpha-2 [K04804]
  141131670: nicotinic acetylcholine receptor alpha-3 [K04805]
  CHRNA4 (141114023): nicotinic acetylcholine receptor alpha-4 [K04806]
  141131532: nicotinic acetylcholine receptor alpha-5 [K04807]
  CHRNA6 (141106678): nicotinic acetylcholine receptor alpha-6 [K04808]
  141106590: nicotinic acetylcholine receptor alpha-7 [K04809]
  CHRNA7 (141131496): neuronal acetylcholine receptor subunit alpha-7 isoform X1 [K04809]
  CHRNA9 (141124434): nicotinic acetylcholine receptor alpha-9 [K04810]
  141126633: nicotinic acetylcholine receptor alpha-10 [K04811]
  CHRNB1 (141133737): nicotinic acetylcholine receptor beta-1 [K04812]
  CHRNB2 (141116800): nicotinic acetylcholine receptor beta-2 [K04813]
  CHRNB3 (141106689): nicotinic acetylcholine receptor beta-3 [K04814]
  CHRNB4 (141131668): nicotinic acetylcholine receptor beta-4 [K04815]
  CHRND (141139901): nicotinic acetylcholine receptor delta [K04816]
  CHRNE (141133542): nicotinic acetylcholine receptor epsilon [K04817]
  CHRNG (141141229): nicotinic acetylcholine receptor gamma [K04818]
  NMUR1 (141139919): neuromedin U receptor 1 [K05052]
  MCHR2 (141141514): melanin-concentrating hormone receptor 2 [K05054]
  LEPR (141103801): leptin receptor isoform X1 [K05062]
  GHR (141132867): growth hormone receptor [K05080]
  PRLR (141132519): prolactin receptor [K05081]
  141108735: gamma-aminobutyric acid receptor subunit alpha [K05175]
  141109031: gamma-aminobutyric acid receptor subunit alpha [K05175]
  GABRA2 (141115651): gamma-aminobutyric acid receptor subunit alpha [K05175]
  GABRA5 (141127828): gamma-aminobutyric acid receptor subunit alpha [K05175]
  GABRA1 (141132452): gamma-aminobutyric acid receptor subunit alpha [K05175]
  GABRA6 (141132453): gamma-aminobutyric acid receptor subunit alpha [K05175]
  GABRB1 (141115635): gamma-aminobutyric acid receptor subunit beta [K05181]
  GABRB3 (141127827): gamma-aminobutyric acid receptor subunit beta [K05181]
  GABRB2 (141132455): gamma-aminobutyric acid receptor subunit beta [K05181]
  GABRD (141111042): gamma-aminobutyric acid receptor subunit delta [K05184]
  GABRG3 (141127826): gamma-aminobutyric acid receptor subunit gamma [K05186]
  GABRG2 (141132451): gamma-aminobutyric acid receptor subunit gamma [K05186]
  GABRP (141105898): gamma-aminobutyric acid receptor subunit pi [K05189]
  GABRR3 (141129153): gamma-aminobutyric acid receptor subunit rho [K05190]
  GABRR1 (141140107): gamma-aminobutyric acid receptor subunit rho [K05190]
  GABRR2 (141140108): gamma-aminobutyric acid receptor subunit rho [K05190]
  141108729: gamma-aminobutyric acid receptor subunit theta [K05192]
  GLRA1 (141132566): glycine receptor alpha-1 [K05193]
  GLRA2 (141129136): glycine receptor alpha-2 [K05194]
  GLRA3 (141113440): glycine receptor alpha-3 [K05195]
  GLRB (141112682): glycine receptor beta [K05196]
  GRIA1 (141132570): glutamate receptor 1 [K05197]
  GRIA2 (141112695): glutamate receptor 2 [K05198]
  GRIA3 (141108142): glutamate receptor 3 [K05199]
  GRIA4 (141126997): glutamate receptor 4 [K05200]
  GRIK1 (141129219): glutamate receptor, ionotropic kainate 1 [K05201]
  GRIK2 (141140142): glutamate receptor, ionotropic kainate 2 [K05202]
  GRIK3 (141128318): glutamate receptor, ionotropic kainate 3 [K05203]
  GRIK4 (141110873): glutamate receptor, ionotropic kainate 4 [K05204]
  GRIK5 (141110591): glutamate receptor, ionotropic kainate 5 [K05205]
  GRID2 (141109671): glutamate receptor delta-2 subunit [K05207]
  GRIN1 (141108358): glutamate receptor ionotropic, NMDA 1 isoform X1 [K05208]
  GRIN2A (141101829): glutamate receptor ionotropic, NMDA 2A [K05209]
  GRIN2B (141103286): glutamate receptor ionotropic, NMDA 2B isoform X1 [K05210]
  GRIN2C (141114469): glutamate receptor ionotropic, NMDA 2C [K05211]
  GRIN2D (141110940): glutamate receptor ionotropic, NMDA 2D isoform X1 [K05212]
  GRIN3A (141101823): glutamate receptor ionotropic, NMDA 3A [K05213]
  GRIN3B (141104518): glutamate receptor ionotropic, NMDA 3B [K05214]
  P2RX1 (141128022): P2X purinoceptor 1 isoform X1 [K05215]
  P2RX2 (141144897): P2X purinoceptor 2 [K05216]
  P2RX3 (141106317): P2X purinoceptor 3 [K05217]
  P2RX4 (141139925): P2X purinoceptor 4 [K05218]
  P2RX5 (141129105): P2X purinoceptor 5 isoform X1 [K05219]
  P2RX7 (141139915): P2X purinoceptor 7 [K05220]
  TRPV1 (141129110): transient receptor potential cation channel subfamily V member 1 [K05222]
  NMB (141134473): neuromedin B [K05223]
  GRP (141140391): gastrin-releasing peptide [K05224]
  CCK (141144578): cholecystokinin [K05226]
  EDN3 (141114081): endothelin-3 [K05227]
  POMC (141139077): proopiomelanocortin [K05228]
  NPY (141144428): neuropeptide Y [K05232]
  NTS (141132141): neurotensin [K05235]
  TAC1 (141144151): tachykinin 1 [K05239]
  141145778: tachykinin 1 [K05239]
  TAC3 (141127423): tachykinin 3 [K05240]
  141126017: arginine vasopressin [K05242]
  141120561: oxytocin-neurophysin 1 [K05243]
  141110047: galanin [K05244]
  GAL (141112437): galanin [K05244]
  UTS2 (141110177): urotensin 2 [K05248]
  NMU (141114849): neuromedin U [K05249]
  FSHB (141112081): follitropin subunit beta [K05250]
  TSHB (141129967): thyrotropin subunit beta [K05251]
  141126034: gonadotropin-releasing hormone [K05252]
  GNRH1 (141134668): gonadotropin-releasing hormone [K05252]
  TRH (141102769): thyrotropin-releasing hormone [K05253]
  141102386: ghrelin [K05254]
  CRH (141145235): corticotropin-releasing hormone [K05256]
  UCN3 (141134484): urocortin 2/3 [K05257]
  GIP (141113841): gastric inhibitory polypeptide [K05258]
  141126559: glucagon [K05259]
  GCG (141147048): glucagon [K05259]
  ADCYAP1 (141145091): pituitary adenylate cyclase-activating polypeptide [K05262]
  VIP (141140532): vasoactive intestinal peptide [K05264]
  MLN (141130014): motilin [K05265]
  MLNR (141129784): motilin receptor [K05266]
  NPB (141114320): preproneuropeptide B [K05267]
  NPBWR1 (141146005): neuropeptides B/W receptor 1 [K05268]
  LEP (141134477): leptin [K05424]
  141113749: growth hormone [K05438]
  141110759: prolactin [K05439]
  PRL (141145913): prolactin [K05439]
  TSPO (141132942): translocator protein [K05770]
  NR3C1 (141132346): glucocorticoid receptor [K05771]
  141106050: dopamine receptor D5 [K05840]
  DRD5 (141117333): D(1B) dopamine receptor [K05840]
  IAPP (141134630): islet amyloid polypeptide [K08039]
  THRB (141144496): thyroid hormone receptor beta [K08362]
  141102590: G-protein coupled receptor 54-like [K08374]
  NPFFR2 (141108689): neuropeptide FF receptor 2 [K08375]
  NPSR1 (141144619): neuropeptide S receptor [K08376]
  NPBWR2 (141113454): neuropeptides B/W receptor 2 [K08377]
  141128846: P2Y purinoceptor 8 [K08386]
  P2RY8 (141128847): P2Y purinoceptor 8 [K08386]
  P2RY11 (141133270): P2Y purinoceptor 11 [K08387]
  P2RY13 (141139673): P2Y purinoceptor 13 [K08388]
  RXFP3 (141132454): relaxin family peptide receptor 3 [K08397]
  LHB (141110969): lutropin subunit beta [K08521]
  CGA (141141507): glycoprotein hormones alpha chain [K08522]
  AGT (141140411): angiotensinogen [K09821]
  CALCB (141111814): calcitonin [K12332]
  PDYN (141113971): proenkephalin B (prodynorphin) [K15840]
  EDN1 (141144937): endothelin-1 [K16366]
  PGRMC1 (141108083): membrane-associated progesterone receptor component [K17278]
  PGRMC2 (141111531): membrane-associated progesterone receptor component [K17278]
  RLN3 (141134716): relaxin 3 [K22000]
  141144842: relaxin 3 [K22000]
  INSL5 (141102584): insulin-like 5 [K22001]
  UCN (141138999): urocortin [K23142]
  UTS2B (141141476): urotensin-2B [K24267]
  141122386: apelin receptor early endogenous ligand-like [K25355]
  LYPD6 (141147103): Ly-6/uPAR domain-containing protein 6 [K25367]
  LYPD6B (141147104): Ly-6/uPAR domain-containing protein 6B [K25368]
  GPHA2 (141111646): glycoprotein hormone alpha-2 [K25483]
  GPHB5 (141117300): glycoprotein hormone beta-5 [K25484]
  NMS (141129897): neuromedin S [K25690]
  NPS (141105245): neuropeptide S [K25691]
  NPVF (141144434): pro-FMRFamide-related neuropeptide VF [K25692]
  141111734: spexin [K25694]
  SPX (141132694): spexin [K25694]
  PAQR9 (141139593): membrane progestin receptor epsilon [K26170]

This pathway is Neuroactive ligand-receptor interaction - Aquarana catesbeiana (American bullfrog).
KEGG pathway acat04080
Class: Environmental Information Processing > Signaling molecules and interaction
